A KEGG organism pathway
Organism: Paenibacillus psychroresistens (Prokaryotes > Bacteria > Bacilli > Paenibacillus)
Genes are placed on KEGG's reference pathway by orthology. The organism may not use every step.

## Reactions
  UDP-glucose <=> UDP-glucuronate. UDP-glucose + H2O + 2 NAD+ <=> UDP-glucuronate + 2 NADH + 2 H+ (R00286, EC 1.1.1.22). Catalysed by UDPglucose 6-dehydrogenase: EHS13_03535, EHS13_08510, EHS13_12175, EHS13_21195, EHS13_28760.
  Xylitol <=> D-Xylulose. Xylitol + NAD+ <=> D-Xylulose + NADH + H+ (R01896, EC 1.1.1.14). Catalysed by L-iditol 2-dehydrogenase: EHS13_07335, EHS13_07655, EHS13_10120, EHS13_27105, EHS13_32515.
  D-Xylulose <=> D-Xylulose 5-phosphate. ATP + D-Xylulose <=> ADP + D-Xylulose 5-phosphate (R01639, EC 2.7.1.17). Catalysed by xylulokinase: xylB (EHS13_22425), EHS13_29675.
  D-Glucose 1-phosphate => UDP-glucose. UTP + D-Glucose 1-phosphate <=> Diphosphate + UDP-glucose (R00289, EC 2.7.7.9). Catalysed by UTP--glucose-1-phosphate uridylyltransferase: galU (EHS13_05575), galU (EHS13_08550), EHS13_10745, galU (EHS13_19710), galU (EHS13_21250).
  D-Glucuronate <=> D-Fructuronate (R01482, EC 5.3.1.12). Catalysed by glucuronate isomerase: EHS13_29290.
  D-Mannonate <=> 2-Dehydro-3-deoxy-D-gluconate. D-Mannonate <=> 2-Dehydro-3-deoxy-D-gluconate + H2O (R05606, EC 4.2.1.8). Catalysed by mannonate dehydratase: EHS13_06465; mannonate dehydratase: EHS13_30790, EHS13_31540.
  D-Galacturonate <=> D-Tagaturonate (R01983, EC 5.3.1.12). Catalysed by glucuronate isomerase: EHS13_29290.
  D-Altronate => 2-Dehydro-3-deoxy-D-gluconate. D-Altronate <=> 2-Dehydro-3-deoxy-D-gluconate + H2O (R01540, EC 4.2.1.7). Catalysed by altronate dehydratase small subunit: EHS13_06555; altronate dehydratase large subunit: EHS13_06560.
  L-Gulonate <=> D-Fructuronate. L-Gulonate + NAD+ <=> D-Fructuronate + NADH + H+ (R10848, EC 1.1.1.380). Catalysed by L-gulonate 5-dehydrogenase: EHS13_34980.
  L-Xylulose <=> L-Xylulose 1-phosphate. ATP + L-Xylulose <=> ADP + L-Xylulose 1-phosphate (R01902, EC 2.7.1.5). Catalysed by rhamnulokinase: rhaB (EHS13_26915), EHS13_26935.
  D-Xylose => D-Xylonolactone. D-Xylose + NAD+ <=> D-Xylonolactone + NADH + H+ (R01429, EC 1.1.1.121, 1.1.1.175). Catalysed by D-xylose 1-dehydrogenase (NADP+, D-xylono-1,5-lactone-forming): EHS13_09180, EHS13_26525, EHS13_28620.
  D-Xylose => D-Xylonolactone. D-Xylose + NADP+ <=> D-Xylonolactone + NADPH + H+ (R01430, EC 1.1.1.179). Catalysed by D-xylose 1-dehydrogenase (NADP+, D-xylono-1,5-lactone-forming): EHS13_09180, EHS13_26525, EHS13_28620.
  D-Xylose <=> D-Xylulose (R01432, EC 5.3.1.5). Catalysed by xylose isomerase: xylA (EHS13_05700), EHS13_31400.
  D-Xylulose <=> D-Lyxose (R01898, EC 5.3.1.15). Catalysed by D-lyxose ketol-isomerase: EHS13_06650, EHS13_29670.
  Xylitol => D-Xylose. Xylitol + Oxygen <=> D-Xylose + Hydrogen peroxide (R07152, EC 1.1.3.41). Catalysed by alditol oxidase: EHS13_31635.
  5-Dehydro-4-deoxy-D-glucuronate <=> (4S)-4,6-Dihydroxy-2,5-dioxohexanoate (R04383, EC 5.3.1.17). Catalysed by 4-deoxy-L-threo-5-hexosulose-uronate ketol-isomerase: EHS13_10695.
  4-Deoxy-L-threo-hex-4-enopyranuronate <=> 5-Dehydro-4-deoxy-D-glucuronate (R13196, EC 4.2.99.25). Catalysed by unsaturated pyranuronate lyase: EHS13_29130.
  2-Dehydro-3-deoxy-D-gluconate <=> (4S)-4,6-Dihydroxy-2,5-dioxohexanoate. 2-Dehydro-3-deoxy-D-gluconate + NAD+ <=> (4S)-4,6-Dihydroxy-2,5-dioxohexanoate + NADH + H+ (R01542, EC 1.1.1.127). Catalysed by 2-dehydro-3-deoxy-D-gluconate 5-dehydrogenase: kduD (EHS13_10705).
  D-Tagaturonate <=> D-Fructuronate (R11624, EC 5.1.2.7). Catalysed by tagaturonate epimerase: EHS13_10505.
  D-Ribulose 5-phosphate <=> D-Xylulose 5-phosphate (R01529, EC 5.1.3.1). Catalysed by ribulose-phosphate 3-epimerase: EHS13_19620.
  D-Arabinose <=> D-Ribulose (R01577, EC 5.3.1.3). Catalysed by L-fucose/D-arabinose isomerase: EHS13_26945.
  D-Ribulose <=> D-Ribulose 5-phosphate. ATP + D-Ribulose <=> ADP + D-Ribulose 5-phosphate (R01526, EC 2.7.1.16). Catalysed by L-ribulokinase: EHS13_16315.
  D-Ribulose 1-phosphate <=> Glycerone phosphate + Glycolaldehyde (R12696, EC 4.1.2.17). Catalysed by L-fuculose-phosphate aldolase: EHS13_26940, EHS13_29475.
  L-Arabinose <=> L-Ribulose (R01761, EC 5.3.1.4). Catalysed by L-arabinose isomerase: EHS13_16320, EHS13_26830.
  L-Ribulose <=> L-Ribulose 5-phosphate. ATP + L-Ribulose <=> ADP + L-Ribulose 5-phosphate (R02439, EC 2.7.1.16). Catalysed by L-ribulokinase: EHS13_16315.
  L-Ribulose 5-phosphate <=> L-Xylulose 5-phosphate (R03244, EC 5.1.3.22). Catalysed by L-ribulose-5-phosphate 3-epimerase: EHS13_26850.
  L-Ribulose 5-phosphate <=> D-Xylulose 5-phosphate (R05850, EC 5.1.3.4). Catalysed by L-ribulose-5-phosphate 4-epimerase: araD (EHS13_16310).

## Compounds on the reference map, across all species
Pyruvate; 2-Oxoglutarate; UDP-glucose; D-Glucose 1-phosphate; Glycerone phosphate; Glycerol; UDP-glucuronate; D-Xylose; D-Glucuronate; D-Ribulose 5-phosphate; 2-Dehydro-3-deoxy-D-gluconate; D-Arabinose; D-Xylulose 5-phosphate; L-Arabinose; Glycolaldehyde; D-Ribulose; D-Xylulose; L-Xylulose; D-Galacturonate; Xylitol; 2,5-Dioxopentanoate; Pectate; Ribitol; D-Lyxose; D-Xylonate; L-Ribulose; D-Mannonate; L-Arabitol; D-Tagaturonate; 3-Dehydro-L-gulonate; Pectin; CDP-ribitol; L-Gulonate; D-Altronate; D-Fructuronate; D-Ribitol 5-phosphate; L-Ribulose 5-phosphate; L-Lyxose; D-Arabitol; D-Xylonolactone; Digalacturonate; L-Glyceraldehyde; D-Xylono-1,4-lactone; beta-D-Glucuronoside; L-Xylulose 5-phosphate; 2-Dehydro-3-deoxy-D-xylonate; 5-Dehydro-4-deoxy-D-glucuronate; (4S)-4,6-Dihydroxy-2,5-dioxohexanoate; (4R,5S)-4,5,6-Trihydroxy-2,3-dioxohexanoate; D-Glucuronate 1-phosphate; L-Xylonate; L-Lyxonate; 4-(4-Deoxy-alpha-D-gluc-4-enuronosyl)-D-galacturonate; L-Xylulose 1-phosphate; 3-Dehydro-L-gulonate 6-phosphate; L-Galactonate; 2-Dehydro-3-deoxy-L-galactonate; D-Ribulose 1-phosphate; 4-Deoxy-L-threo-hex-4-enopyranuronate

This pathway is Pentose and glucuronate interconversions - Paenibacillus psychroresistens.
KEGG pathway ppsc00040
Class: Metabolism > Carbohydrate metabolism

## Related pathways
  Glycolysis / Gluconeogenesis; Citrate cycle (TCA cycle); Pentose phosphate pathway; Galactose metabolism; Ascorbate and aldarate metabolism; Amino sugar and nucleotide sugar metabolism; Glycerolipid metabolism; Inositol phosphate metabolism; Riboflavin metabolism
